# Cytoskeleton organisation > actin and tubulin folding > post-CCT Tubulin folding pathway

Organism: Glycine max
Source: MapMan bin assignment (PLAZA 5.0)

Cytoskeleton organisation > actin and tubulin folding > post-CCT Tubulin folding pathway > TFC tubulin folding cofactors (10):
- Glyma.09G021200
- LOC100793943 (tubulin-folding cofactor C)
- LOC100814866 (tubulin-folding cofactor D)
- LOC100812076 (tubulin-folding cofactor C)
- LOC100527822 (uncharacterized LOC100527822)
- LOC100500664 (ubiquitin-like and CAP-Gly domains-containing protein)
- Glyma.15G127633
- Glyma.15G127567
- LOC100500215 (uncharacterized LOC100500215)
- LOC100792992 (tubulin-folding cofactor D)

Cytoskeleton organisation > actin and tubulin folding > post-CCT Tubulin folding pathway > tubulin folding cofactor (ARL2) (2):
- LOC100305563 (ADP-ribosylation factor-like protein)
- LOC100805880 (ADP-ribosylation factor-like protein 2)

Identifier: 20.3.3
Parent bin: Cytoskeleton organisation > actin and tubulin folding
Child terms with annotated genes: Cytoskeleton organisation > actin and tubulin folding > post-CCT Tubulin folding pathway > TFC tubulin folding cofactors (10); Cytoskeleton organisation > actin and tubulin folding > post-CCT Tubulin folding pathway > tubulin folding cofactor (ARL2) (2)
